NAD biosynthesis in Lutimonas YSD2104

Genome GCF_030503675.1 (Bacteroidota); 7 of 9 orthologous groups present.

- NadB, Aspartate oxidase (COG0029; EC 1.4.3.16): QZH61_RS13405 (WP_302043829.1, 526 aa)
  L-aspartate + O2 = iminosuccinate + H2O2
- NadA, Quinolinate synthase (COG0379; EC 2.5.1.72): QZH61_RS13410 (WP_302043830.1, 332 aa)
  iminosuccinate + dihydroxyacetone phosphate = quinolinate + phosphate + 2 H2O + H(+)
- NadC, Nicotinate-nucleotide pyrophosphorylase (COG0157; EC 2.4.2.19): QZH61_RS07275 (WP_302045638.1, 285 aa)
  nicotinate beta-D-ribonucleotide + CO2 + diphosphate = quinolinate + 5-phospho-alpha-D-ribose 1-diphosphate + 2 H(+)
- NadD, Nicotinate mononucleotide adenylyltransferase (COG1057; EC 2.7.7.18): QZH61_RS00275 (WP_302044326.1, 192 aa)
  nicotinate beta-D-ribonucleotide + ATP + H(+) = deamido-NAD(+) + diphosphate
- NadE, NAD+ synthase (COG0171; EC 6.3.1.5): QZH61_RS04210 (WP_302045050.1, 326 aa), QZH61_RS12805 (WP_302043713.1, 263 aa)
  deamido-NAD(+) + NH4(+) + ATP = AMP + diphosphate + NAD(+) + H(+)
- PncC, Nicotinamide mononucleotide deamidase (COG1546; EC 3.5.1.42): QZH61_RS11240 (WP_302043421.1, 421 aa)
  beta-nicotinamide D-ribonucleotide + H2O = nicotinate beta-D-ribonucleotide + NH4(+)
- NadR3, Ribosylnicotinamide kinase (COG3172; EC 2.7.1.22): QZH61_RS00585 (WP_302044383.1, 198 aa)
  beta-nicotinamide D-riboside + ATP = beta-nicotinamide D-ribonucleotide + ADP + H(+)
Not found in this genome: PncB (COG1488), NadR (COG1056)
